Pantothenate and CoA biosynthesis - Heyndrickxia sporothermodurans
KEGG pathway hspo00770
Organism: Heyndrickxia sporothermodurans (Prokaryotes > Bacteria > Bacilli > Heyndrickxia)
The steps and any description are KEGG's general ones. This genome's genes are matched to them by orthology.
Only part of this genome's gene assignments is listed here.
Class: Metabolism > Metabolism of cofactors and vitamins

Pantothenate biosynthesis, valine/L-aspartate => pantothenate (module M00119, complete in this genome):
Step 1: L-Valine <=> 3-Methyl-2-oxobutanoic acid. L-Valine + 2-Oxoglutarate <=> 3-Methyl-2-oxobutanoic acid + L-Glutamate (R01214, EC 2.6.1.42). Catalysed by branched-chain amino acid aminotransferase: ilvE (JGZ69_01880).
Step 2: 3-Methyl-2-oxobutanoic acid => 2-Dehydropantoate. 5,10-Methylenetetrahydrofolate + 3-Methyl-2-oxobutanoic acid + H2O <=> Tetrahydrofolate + 2-Dehydropantoate (R01226, EC 2.1.2.11). Catalysed by 3-methyl-2-oxobutanoate hydroxymethyltransferase: panB (JGZ69_17295).
Step 3: 2-Dehydropantoate <=> (R)-Pantoate. Reaction R02472.
Step 4: New starting compound: L-Aspartate => beta-Alanine. L-Aspartate <=> beta-Alanine + CO2 (R00489, EC 4.1.1.11). Catalysed by aspartate 1-decarboxylase: panD (JGZ69_17305).
Step 5: (R)-Pantoate + beta-Alanine => Pantothenate. Reaction R02473.

Coenzyme A biosynthesis, pantothenate => CoA (module M00120, complete in this genome):
Step 1: Pantothenate => D-4'-Phosphopantothenate. Reaction R03018.
Step 2: D-4'-Phosphopantothenate => (R)-4'-Phosphopantothenoyl-L-cysteine. CTP + D-4'-Phosphopantothenate + L-Cysteine <=> CMP + Diphosphate + (R)-4'-Phosphopantothenoyl-L-cysteine (R04231, EC 6.3.2.5). Catalysed by phosphopantothenoylcysteine decarboxylase / phosphopantothenate---cysteine ligase: coaBC (JGZ69_21490).
Step 3: (R)-4'-Phosphopantothenoyl-L-cysteine => Pantetheine 4'-phosphate. (R)-4'-Phosphopantothenoyl-L-cysteine <=> Pantetheine 4'-phosphate + CO2 (R03269, EC 4.1.1.36). Catalysed by phosphopantothenoylcysteine decarboxylase / phosphopantothenate---cysteine ligase: coaBC.
Step 4: Pantetheine 4'-phosphate <=> Dephospho-CoA. ATP + Pantetheine 4'-phosphate <=> Diphosphate + Dephospho-CoA (R03035, EC 2.7.7.3). Catalysed by pantetheine-phosphate adenylyltransferase: coaD (JGZ69_21875).
Step 5: Dephospho-CoA => CoA. Reaction R00130.

Further reactions:
- 3-Aminopropanal => beta-Alanine. 3-Aminopropanal + NAD+ + H2O <=> beta-Alanine + NADH + H+ (R00904, EC 1.2.1.3). Catalysed by aldehyde dehydrogenase (NAD+): JGZ69_12550.
- Pyruvate => (S)-2-Acetolactate. (S)-2-Acetolactate + CO2 <=> 2 Pyruvate (R00226, EC 2.2.1.6). Catalysed by acetolactate synthase I/III small subunit: ilvN (JGZ69_01865).
- (S)-2-Acetolactate => (R)-2,3-Dihydroxy-3-methylbutanoate. (R)-2,3-Dihydroxy-3-methylbutanoate + NADP+ <=> (S)-2-Acetolactate + NADPH + H+ (R04439, EC 1.1.1.86). Catalysed by ketol-acid reductoisomerase: ilvC (JGZ69_01860).
- (R)-2,3-Dihydroxy-3-methylbutanoate => 3-Methyl-2-oxobutanoic acid. (R)-2,3-Dihydroxy-3-methylbutanoate <=> 3-Methyl-2-oxobutanoic acid + H2O (R04441, EC 4.2.1.9). Catalysed by dihydroxy-acid dehydratase: ilvD (JGZ69_01875).
- 3-Ureidopropionate => beta-Alanine. 3-Ureidopropionate + H2O <=> beta-Alanine + CO2 + Ammonia (R00905, EC 3.5.1.6). Catalysed by beta-ureidopropionase / N-carbamoyl-L-amino-acid hydrolase: JGZ69_12565, JGZ69_21525.

Modules complete in this genome:
- Valine/isoleucine biosynthesis, pyruvate => valine / 2-oxobutanoate => isoleucine (M00019)
- Pantothenate biosynthesis, valine/L-aspartate => pantothenate (M00119)
- Coenzyme A biosynthesis, pantothenate => CoA (M00120)
